A KEGG organism pathway
Organism: Treponema phagedenis (Prokaryotes > Bacteria > Spirochaetota > Treponema)
Genes are placed on KEGG's reference pathway by orthology. The organism may not use every step.

## Reaction sequence 1
1) L-Glutamate => L-Glutamyl 5-phosphate. ATP + L-Glutamate <=> ADP + L-Glutamyl 5-phosphate (R00239, EC 2.7.2.11). Catalysed by glutamate 5-kinase: proB (FUT81_08635).
2) L-Glutamyl 5-phosphate => L-Glutamate 5-semialdehyde. L-Glutamate 5-semialdehyde + Orthophosphate + NADP+ <=> L-Glutamyl 5-phosphate + NADPH + H+ (R03313, EC 1.2.1.41). Catalysed by glutamate-5-semialdehyde dehydrogenase: FUT81_08640.
3) L-Glutamate 5-semialdehyde <=> (S)-1-Pyrroline-5-carboxylate. L-Glutamate 5-semialdehyde <=> (S)-1-Pyrroline-5-carboxylate + H2O (R03314). Non-enzymatic.
4) (S)-1-Pyrroline-5-carboxylate <=> L-Proline. L-Proline + NADP+ <=> (S)-1-Pyrroline-5-carboxylate + NADPH + H+ (R01251, EC 1.5.1.2). Catalysed by pyrroline-5-carboxylate reductase: proC (FUT81_00230), proC (FUT81_06700).

## Further reactions
* N4-Acetylaminobutanal => 4-Acetamidobutanoate. N4-Acetylaminobutanal + NAD+ + H2O <=> 4-Acetamidobutanoate + NADH + H+ (R05050, EC 1.2.1.3). Catalysed by aldehyde dehydrogenase (NAD+): FUT81_01075.
* (S)-1-Pyrroline-5-carboxylate <=> L-Proline. L-Proline + NAD+ <=> (S)-1-Pyrroline-5-carboxylate + NADH + H+ (R01248, EC 1.5.1.2). Catalysed by pyrroline-5-carboxylate reductase: proC.
* L-Ornithine => Putrescine. L-Ornithine <=> Putrescine + CO2 (R00670, EC 4.1.1.17). Catalysed by ornithine decarboxylase: FUT81_05200.
* 4-Guanidinobutanamide => 4-Guanidinobutanoate. 4-Guanidinobutanamide + H2O <=> 4-Guanidinobutanoate + Ammonia (R03180, EC 3.5.1.4). Catalysed by amidase: FUT81_04195.
* 4-Aminobutyraldehyde => 4-Aminobutanoate. 4-Aminobutyraldehyde + NADP+ + H2O <=> 4-Aminobutanoate + NADPH + H+ (R01986, EC 1.2.1.3). Catalysed by aldehyde dehydrogenase (NAD+): FUT81_01075.
* 4-Aminobutyraldehyde => 4-Aminobutanoate. 4-Aminobutyraldehyde + NAD+ + H2O <=> 4-Aminobutanoate + NADH + H+ (R02549, EC 1.2.1.3). Catalysed by aldehyde dehydrogenase (NAD+): FUT81_01075.
* L-1-Pyrroline-3-hydroxy-5-carboxylate => Hydroxyproline. Hydroxyproline + NAD+ <=> L-1-Pyrroline-3-hydroxy-5-carboxylate + NADH + H+ (R03291, EC 1.5.1.2). Catalysed by pyrroline-5-carboxylate reductase: proC.
* L-1-Pyrroline-3-hydroxy-5-carboxylate => Hydroxyproline. Hydroxyproline + NADP+ <=> L-1-Pyrroline-3-hydroxy-5-carboxylate + NADPH + H+ (R03293, EC 1.5.1.2). Catalysed by pyrroline-5-carboxylate reductase: proC.

The pathway described above: Arginine and proline metabolism - Treponema phagedenis
KEGG pathway tphg00330
Class: Metabolism > Amino acid metabolism

## Modules complete in this genome
* Proline biosynthesis, glutamate => proline (M00015)
